Pentose and glucuronate interconversions - Streptomyces violaceus
KEGG pathway sjn00040
Organism: Streptomyces violaceus (Prokaryotes > Bacteria > Actinomycetota > Streptomyces)
Projected from a reference pathway through KEGG orthologs, so not all of it need apply to this organism.
Class: Metabolism > Carbohydrate metabolism

Reactions:
  UDP-glucose <=> UDP-glucuronate. UDP-glucose + H2O + 2 NAD+ <=> UDP-glucuronate + 2 NADH + 2 H+ (R00286, EC 1.1.1.22). Catalysed by UDPglucose 6-dehydrogenase: RI060_25525, RI060_03310.
  beta-D-Glucuronoside => D-Glucuronate. H2O + beta-D-Glucuronoside <=> D-Glucuronate + Alcohol (R01478, EC 3.2.1.31). Catalysed by beta-glucuronidase: RI060_39270.
  D-Xylulose <=> D-Xylulose 5-phosphate. ATP + D-Xylulose <=> ADP + D-Xylulose 5-phosphate (R01639, EC 2.7.1.17). Catalysed by xylulokinase: RI060_28960, xylB (RI060_36755).
  Pectin => Pectate. Pectin + n H2O <=> n Methanol + Pectate (R02362, EC 3.1.1.11). Catalysed by pectinesterase: RI060_22835, RI060_32855, RI060_32875.
  D-Glucose 1-phosphate => UDP-glucose. UTP + D-Glucose 1-phosphate <=> Diphosphate + UDP-glucose (R00289, EC 2.7.7.9). Catalysed by UTP--glucose-1-phosphate uridylyltransferase: galU (RI060_24800).
  D-Fructuronate <=> D-Mannonate. D-Mannonate + NAD+ <=> D-Fructuronate + NADH + H+ (R02454, EC 1.1.1.57). Catalysed by fructuronate reductase: RI060_28875.
  D-Mannonate <=> 2-Dehydro-3-deoxy-D-gluconate. D-Mannonate <=> 2-Dehydro-3-deoxy-D-gluconate + H2O (R05606, EC 4.2.1.8). Catalysed by mannonate dehydratase: RI060_28870.
  L-Xylulose <=> L-Xylulose 1-phosphate. ATP + L-Xylulose <=> ADP + L-Xylulose 1-phosphate (R01902, EC 2.7.1.5). Catalysed by rhamnulokinase: RI060_02900.
  L-Xylulose <=> L-Lyxose (R01906, EC 5.3.1.-). Catalysed by L-rhamnose isomerase / sugar isomerase: rhaI (RI060_02890).
  D-Xylose <=> D-Xylulose (R01432, EC 5.3.1.5). Catalysed by xylose isomerase: xylA (RI060_36760).
  Xylitol => D-Xylose. Xylitol + Oxygen <=> D-Xylose + Hydrogen peroxide (R07152, EC 1.1.3.41). Catalysed by alditol oxidase: RI060_08345.
  Pectate => 4-(4-Deoxy-alpha-D-gluc-4-enuronosyl)-D-galacturonate. Pectate <=> 4-(4-Deoxy-alpha-D-gluc-4-enuronosyl)-D-galacturonate + Pectate (R02361, EC 4.2.2.2). Catalysed by pectate lyase: RI060_32835, RI060_32870, RI060_32885, RI060_38025; pectate lyase: RI060_32905, RI060_38020.
  D-Ribulose 5-phosphate <=> D-Xylulose 5-phosphate (R01529, EC 5.1.3.1). Catalysed by ribulose-phosphate 3-epimerase: rpe (RI060_35190).
  D-Ribitol 5-phosphate <=> D-Ribulose 5-phosphate. D-Ribitol 5-phosphate + NADP+ <=> D-Ribulose 5-phosphate + NADPH + H+ (R01525, EC 1.1.1.405). Catalysed by ribitol-5-phosphate 2-dehydrogenase (NADP+) / D-ribitol-5-phosphate cytidylyltransferase: RI060_28115.
  D-Ribulose <=> D-Ribulose 5-phosphate. ATP + D-Ribulose <=> ADP + D-Ribulose 5-phosphate (R01526, EC 2.7.1.47). Catalysed by D-ribulokinase: RI060_27750.
  D-Ribulose 1-phosphate <=> Glycerone phosphate + Glycolaldehyde (R12696, EC 4.1.2.17). Catalysed by L-fuculose-phosphate aldolase: RI060_33085.
  L-Arabinose <=> L-Ribulose (R01761, EC 5.3.1.4). Catalysed by L-arabinose isomerase: RI060_38465.
  D-Ribitol 5-phosphate <=> CDP-ribitol. CTP + D-Ribitol 5-phosphate <=> Diphosphate + CDP-ribitol (R02921, EC 2.7.7.40). Catalysed by ribitol-5-phosphate 2-dehydrogenase (NADP+) / D-ribitol-5-phosphate cytidylyltransferase: RI060_28115.
